A KEGG organism pathway
Organism: Antarcticibacterium arcticum (Prokaryotes > Bacteria > Bacteroidota > Antarcticibacterium)
Projected from a reference pathway through KEGG orthologs, so not all of it need apply to this organism.

## Reactions
- L-Glutamate => L-Glutamyl 5-phosphate. ATP + L-Glutamate <=> ADP + L-Glutamyl 5-phosphate (R00239, EC 2.7.2.11). Catalysed by glutamate 5-kinase: proB (FK178_02005).
- L-Glutamyl 5-phosphate => L-Glutamate 5-semialdehyde. L-Glutamate 5-semialdehyde + Orthophosphate + NADP+ <=> L-Glutamyl 5-phosphate + NADPH + H+ (R03313, EC 1.2.1.41). Catalysed by glutamate-5-semialdehyde dehydrogenase: FK178_02000.

Name of this pathway: Carbapenem biosynthesis - Antarcticibacterium arcticum
KEGG pathway anp00332
Class: Metabolism > Biosynthesis of other secondary metabolites

Carbapenems are broad-spectrum beta-lactam antibiotics, which are often considered as the antibiotics of last resort. A naturally occurring carbapenem, thienamycin, was first discovered in Streptomyces cattleya. This diagram shows how a simple carbapenem, carbapenem-3-carboxylate, is synthesized from malonyl-CoA and pyrroline-5-carboxylate. For structurally complex carbapenems, such as thienamycin, olivanic acid, epi-thienamycin and carbapenems of the OA-6129 group, uncertainty remains about the mechanism and timing for the inversion of the C-5 carbapenam bridgehead, the desaturation of the C-2/C-3 bond and the attachment of the C-2 and C-6 side chains.
